L-lysine biosynthesis via DAP pathway in Brucella rhizosphaerae

Class: Amino-acid biosynthesis. Proteins placed by automatic annotation (unreviewed entries).

Sub-pathway: (S)-tetrahydrodipicolinate from L-aspartate
Step 1 of 4: aspartate kinase (EC 2.7.2.4). Genes: CEV32_1698 (A0A256F3G4)
  L-aspartate + ATP = 4-phospho-L-aspartate + ADP [RHEA:23776]
Step 2 of 4: aspartate-semialdehyde dehydrogenase (EC 1.2.1.11). Genes: asd (CEV32_4494, A0A256FLR1)
  L-aspartate 4-semialdehyde + phosphate + NADP(+) = 4-phospho-L-aspartate + NADPH + H(+) [RHEA:24284]
Step 3 of 4: 4-hydroxy-tetrahydrodipicolinate synthase (EC 4.3.3.7). Genes: dapA (CEV32_0006, A0A256FGP2)
  L-aspartate 4-semialdehyde + pyruvate = (2S,4S)-4-hydroxy-2,3,4,5-tetrahydrodipicolinate + H2O + H(+) [RHEA:34171]
Step 4 of 4: 4-hydroxy-tetrahydrodipicolinate reductase (EC 1.17.1.8). Genes: dapB (CEV32_1315, A0A256FAI2)
  (S)-2,3,4,5-tetrahydrodipicolinate + NAD(+) + H2O = (2S,4S)-4-hydroxy-2,3,4,5-tetrahydrodipicolinate + NADH + H(+) [RHEA:35323]
  (S)-2,3,4,5-tetrahydrodipicolinate + NADP(+) + H2O = (2S,4S)-4-hydroxy-2,3,4,5-tetrahydrodipicolinate + NADPH + H(+) [RHEA:35331]

Sub-pathway: LL-2,6-diaminopimelate from (S)-tetrahydrodipicolinate (succinylase route)
Step 1 of 3: 2,3,4,5-tetrahydropyridine-2,6-dicarboxylate N-succinyltransferase (EC 2.3.1.117). Genes: dapD (CEV32_1291, A0A256FA54)
  (S)-2,3,4,5-tetrahydrodipicolinate + succinyl-CoA + H2O = (S)-2-succinylamino-6-oxoheptanedioate + CoA [RHEA:17325]
Step 3 of 3: succinyl-diaminopimelate desuccinylase (EC 3.5.1.18). Genes: dapE (CEV32_1296, A0A256FAA6)
  N-succinyl-(2S,6S)-2,6-diaminopimelate + H2O = (2S,6S)-2,6-diaminopimelate + succinate [RHEA:22608]

Sub-pathway: DL-2,6-diaminopimelate from LL-2,6-diaminopimelate
Step 1 of 1: diaminopimelate epimerase (EC 5.1.1.7). Genes: dapF (CEV32_1822, A0A256F3N3)
  (2S,6S)-2,6-diaminopimelate = meso-2,6-diaminopimelate [RHEA:15393]

Sub-pathway: L-lysine from DL-2,6-diaminopimelate
Step 1 of 1: diaminopimelate decarboxylase (EC 4.1.1.20). Genes: lysA (CEV32_1740, A0A256F4G2)
  meso-2,6-diaminopimelate + H(+) = L-lysine + CO2 [RHEA:15101]
